MapMan bin: Nutrient uptake > metal homeostasis > iron > long-distance iron transport > ferric-citrate complex transporter (FRD)
Species: Triticum aestivum
Database: MapMan bin assignment (PLAZA 5.0)
Identifier: 25.4.2.5.1
Parent bin: Nutrient uptake > metal homeostasis > iron > long-distance iron transport

Genes assigned to this bin (6):
LOC101290670, LOC123060391, LOC123085162, LOC123098240, LOC123137373, LOC123182400
